Organism: Zea mays
Source: MapMan bin assignment (PLAZA 5.0)

Subgroup 1 (40):
- LOC100194027 (uncharacterized LOC100194027)
- LOC103647776 (homeobox-leucine zipper protein HOX14)
- LOC103638100 (homeobox-leucine zipper protein HOX2)
- LOC100272620 (uncharacterized LOC100272620)
- LOC100272993 (Homeobox-leucine zipper protein ATHB-40)
- LOC100283939 (homeobox-leucine zipper protein HAT7)
- LOC100283435 (homeodomain-leucine zipper transcription factor TaHDZipI-1)
- LOC103646132 (homeobox-leucine zipper protein HOX22)
- LOC103637666 (homeobox-leucine zipper protein HOX1-like)
- LOC100502458 (uncharacterized LOC100502458)
- LOC103643128 (uncharacterized LOC103643128)
- LOC100383369 (uncharacterized LOC100383369)
- LOC103626388 (homeobox-leucine zipper protein HOX18)
- LOC100384387 (uncharacterized LOC100384387)
- LOC103639392 (homeobox-leucine zipper protein HOX19)
- LOC103626387 (homeobox-leucine zipper protein HOX18)
- LOC100285460 (homeobox-leucine zipper protein ATHB-6)
- LOC100193808 (Homeobox-leucine zipper protein ATHB-12)
- LOC100279599 (uncharacterized LOC100279599)
- LOC100284716 (uncharacterized LOC100284716)
- LOC100283860 (uncharacterized LOC100283860)
- LOC100857062 (homeobox-leucine zipper protein HOX22)
- LOC100274482 (uncharacterized LOC100274482)
- LOC103654916 (putative homeobox-leucine zipper protein HOX26)
- LOC103626389 (homeobox-leucine zipper protein HOX18)
- Zm00001eb400950
- LOC103626227 (homeobox-leucine zipper protein HOX23)
- LOC100284389 (uncharacterized LOC100284389)
- LOC100273913 (uncharacterized LOC100273913)
- LOC100285049 (homeobox-leucine zipper protein HAT7)
- LOC100194336 (uncharacterized LOC100194336)
- LOC107275244 (Homeobox-leucine zipper protein HAT3)
- LOC100191517 (uncharacterized LOC100191517)
- LOC100284930 (uncharacterized LOC100284930)
- LOC100282963 (homeodomain-leucine zipper transcription factor TaHDZipI-1)
- LOC100502166 (uncharacterized LOC100502166)
- LOC100193486 (uncharacterized LOC100193486)
- LOC100282136 (homeodomain leucine zipper protein CPHB-5)
- LOC103653654 (homeobox-leucine zipper protein HOX7)
- LOC103629599 (homeobox-leucine zipper protein HOX18)

Subgroup 2 (1):
LOC103638651

Subgroup 3 (2):
LOC100384237, LOC100501975

Subgroup 4 (27):
LOC100285332, LOC103635380, LOC100285525, LOC100281453, LOC100285819, LOC118473535, LOC100279540, LOC100286181, LOC109944588, LOC103652837, LOC100285902, LOC100283050, Zm00001eb438880, ZHD10, Zm00001eb135560, LOC103645267, LOC103653502, LOC100285348, LOC100277167, LOC100279191, LOC100279452, LOC103653493, LOC118476993, LOC103643913, LOC118473534,
LOC100285642, LOC100284323

Subgroup 5 (8):
- LOC100037826 (rolled leaf 2)
- LOC100192557 (uncharacterized LOC100192557)
- LOC100192627 (uncharacterized LOC100192627)
- LOC100274025 (uncharacterized LOC100274025)
- LOC100274567 (uncharacterized LOC100274567)
- LOC100279785 (putative homeobox/lipid-binding domain family protein)
- LOC103634943 (homeobox-leucine zipper protein HOX29)
- LOC542515 (rolled leaf 1)

Subgroup 6 (18):
- LOC100275344 (uncharacterized LOC100275344)
- LOC100279217 (uncharacterized LOC100279217)
- LOC100279257 (uncharacterized LOC100279257)
- LOC100383453 (Homeodomain leucine zipper family IV protein)
- LOC100383907 (uncharacterized LOC100383907)
- LOC100502181 (uncharacterized LOC100502181)
- LOC103629886 (homeobox-leucine zipper protein ROC8)
- LOC103641332 (homeobox-leucine zipper protein ROC7)
- LOC103651123 (homeobox-leucine zipper protein TF1)
- LOC109942419 (homeobox-leucine zipper protein ROC8)
- LOC109944235 (homeobox-leucine zipper protein ROC6-like)
- LOC542008 (outer cell layer 3)
- LOC542009 (OCL4 protein)
- LOC542010 (outer cell layer5a)
- LOC542468 (outer cell layer 1)
- LOC542668 (outer cell layer 2)
- Zm00001eb087220
- Zm00001eb441490

Subgroup 7 (17):
LOC100283277, LOC732756, LOC542255, FCL1, LOC541961, Zm00001eb217480, LOC100284833, LOC542391, LOC541960, LOC100193050, LOC100383874, Zm00001eb181490, LOC606458, LOC100284049, LOC103638717, LOC100283504, LOC542487

Subgroup 8 (15):
LOC100274028, LOC100502401, LOC100192481, LOC542080, LOC100281545, LOC100281788, LOC100273707, LOC100281671, LOC103654617, LOC100272976, LOC103625988, LOC100280342, LOC100272551, LOC100382470, LOC100281572

Subgroup 9 (22):
- Zm00001eb180280
- LOC732764 (WUSCHEL-related homeobox 9)
- LOC103642126 (WUSCHEL-related homeobox 4-like)
- LOC100280846 (WUSCHEL-related homeobox 11)
- LOC103636156 (WUSCHEL-related homeobox 7-like)
- Zm00001eb150330
- LOC103633577 (WUSCHEL-related homeobox 11)
- LOC103636513 (WUSCHEL-related homeobox 5)
- LOC100037787 (WUS2 protein)
- Zm00001eb429640
- Zm00001eb197430
- LOC100127511 (uncharacterized LOC100127511)
- LOC103630735 (uncharacterized LOC103630735)
- Zm00001eb280440
- Zm00001eb355310
- LOC101027107 (homeobox domain containing protein)
- LOC103650992 (WUSCHEL-related homeobox 9-like)
- LOC542051 (narrow sheath 1)
- LOC103651382 (uncharacterized LOC103651382)
- LOC103634590 (WUSCHEL-related homeobox 6)
- LOC100037786 (WUS1 protein)
- LOC103636556 (WUSCHEL-related homeobox 8-like)

Subgroup 10 (7):
LOC103630646, LOC103631611, LOC111589339, LOC542406, LOC542440, LOC542536, LOC732843

Subgroup 11 (1):
LOC103650799

MapMan bin: RNA biosynthesis > transcriptional regulation > Homeobox  transcription factor superfamily
Identifier: 15.5.3
Parent bin: RNA biosynthesis > transcriptional regulation
Child terms with annotated genes: RNA biosynthesis > transcriptional regulation > Homeobox  transcription factor superfamily > transcription factor (HD-ZIP I/II) (40); RNA biosynthesis > transcriptional regulation > Homeobox  transcription factor superfamily > transcription factor (PINTOX) (1); RNA biosynthesis > transcriptional regulation > Homeobox  transcription factor superfamily > transcription factor (NDX) (2); RNA biosynthesis > transcriptional regulation > Homeobox  transcription factor superfamily > transcription factor (zf-HD) (27); RNA biosynthesis > transcriptional regulation > Homeobox  transcription factor superfamily > transcription factor (HD-ZIP III) (8); RNA biosynthesis > transcriptional regulation > Homeobox  transcription factor superfamily > transcription factor (HD-ZIP IV) (18); RNA biosynthesis > transcriptional regulation > Homeobox  transcription factor superfamily > transcription factor (KNOX) (17); RNA biosynthesis > transcriptional regulation > Homeobox  transcription factor superfamily > transcription factor (BEL) (15); RNA biosynthesis > transcriptional regulation > Homeobox  transcription factor superfamily > transcription factor (WOX) (22); RNA biosynthesis > transcriptional regulation > Homeobox  transcription factor superfamily > transcription factor (PHD) (7); RNA biosynthesis > transcriptional regulation > Homeobox  transcription factor superfamily > transcription factor (LD) (1)
